MapMan bin: Protein translocation > chloroplast > outer envelope insertion system > chaperone (AKR2)
Species: Solanum lycopersicum
Database: MapMan bin assignment (PLAZA 5.0)
Identifier: 23.1.1.1
Parent bin: Protein translocation > chloroplast > outer envelope insertion system

Genes assigned to this bin (2):
- LOC101255143 (ankyrin repeat domain-containing protein 2B)
- Solyc10g024330.3
